CDP-diacylglycerol biosynthesis in Arundinibacter roseus

Class: Phospholipid metabolism. Proteins placed by automatic annotation (unreviewed entries).

Sub-pathway: CDP-diacylglycerol from sn-glycerol 3-phosphate
Step 3 of 3: phosphatidate cytidylyltransferase (EC 2.7.7.41). Genes: EZE20_22910 (A0A4R4JVQ0)
  a 1,2-diacyl-sn-glycero-3-phosphate + CTP + H(+) = a CDP-1,2-diacyl-sn-glycerol + diphosphate [RHEA:16229]
